AMP biosynthesis via de novo pathway in Pararcticibacter amylolyticus

Class: Purine metabolism. Proteins placed by automatic annotation (unreviewed entries).

Sub-pathway: AMP from IMP
Step 1 of 2: adenylosuccinate synthase (EC 6.3.4.4). Genes: purA (DDR33_04515, A0A2U2PJR7)
  IMP + L-aspartate + GTP = N(6)-(1,2-dicarboxyethyl)-AMP + GDP + phosphate + 2 H(+) [RHEA:15753]
Step 2 of 2: adenylosuccinate lyase (EC 4.3.2.2). Genes: DDR33_10405 (A0A2U2PHG2)
  (2S)-2-[5-amino-1-(5-phospho-beta-D-ribosyl)imidazole-4-carboxamido]succinate = 5-amino-1-(5-phospho-beta-D-ribosyl)imidazole-4-carboxamide + fumarate [RHEA:23920]
  N(6)-(1,2-dicarboxyethyl)-AMP = fumarate + AMP [RHEA:16853]
